# Protein homeostasis > proteolysis > metallopeptidase activities > aminopeptidase activities > M17-class leucyl aminopeptidase (LAP)

Organism: Prasinoderma coloniale
Source: MapMan bin assignment (PLAZA 5.0)

Genes assigned to this bin (2):
- PRCOL_00003627
- PRCOL_00003769

Identifier: 19.4.5.6.3
Parent bin: Protein homeostasis > proteolysis > metallopeptidase activities > aminopeptidase activities
